Molybdopterin biosynthesis in Collybiopsis luxurians FD-317 M1

Class: Cofactor biosynthesis. Proteins placed by automatic annotation (unreviewed entries).

Other members. Genes: GYMLUDRAFT_197523 (A0A0D0CJV0)
